MapMan bin: RNA biosynthesis > transcriptional regulation > MYB  transcription factor superfamily > transcription factor (MYB-related)
Species: Oryza sativa ssp. indica
Database: MapMan bin assignment (PLAZA 5.0)
Identifier: 15.5.2.2
Parent bin: RNA biosynthesis > transcriptional regulation > MYB  transcription factor superfamily

Genes assigned to this bin (36):
- OsR498G0100152200.01
- OsR498G0100278600.01
- OsR498G0100298600.01
- OsR498G0100319400.01
- OsR498G0101142900.01
- OsR498G0101487900.01
- OsR498G0101555600.01
- OsR498G0101557800.01
- OsR498G0101603100.01
- OsR498G0101702400.01
- OsR498G0102352200.01
- OsR498G0102387900.01
- OsR498G0203904900.01
- OsR498G0204093800.01
- OsR498G0204619500.01
- OsR498G0305547500.01
- OsR498G0305592600.01
- OsR498G0307128400.01
- OsR498G0307337800.01
- OsR498G0409487400.01
- OsR498G0509922600.01
- OsR498G0510935200.01
- OsR498G0510935600.01
- OsR498G0510957400.01
- OsR498G0511359300.01
- OsR498G0511401000.01
- OsR498G0511401400.01
- OsR498G0511435200.01
- OsR498G0611707200.01
- OsR498G0714178700.01
- OsR498G0714815200.01
- OsR498G0815154900.01
- OsR498G0815198500.01
- OsR498G0815236700.01
- OsR498G1019196800.01
- OsR498G1019201200.01
